1241978.5 (emmamglass/ProbioticsAndWomensHealth): alpha-Linolenic acid metabolism
Organism: Chryseobacterium bernardetii
3 reactions and 2 genes.
The model file names no subsystems; reactions are grouped by the subsystem or pathway that their identifiers have in BiGG, VMH, KEGG or MetaCyc, so a group may be only a fragment of its pathway.
Identifiers like cben:EG339_17240 are KEGG genes, often of other species, which seem to stand in for this genome's matching genes.

1. rxn07689 (rxn07689_c), EC 2.3.1.16
   (+)-7-Isojasmonic acid CoA + Acetyl-CoA ⇌ 3-Oxo-OPC4-CoA + CoA  (cytosol)
   Genes: cben:EG339_17240 or cben:EG339_08555

2. rxn07681 (rxn07681_c), EC 2.3.1.16
   OPC6-CoA + Acetyl-CoA ⇌ 3-Oxo-OPC8-CoA + CoA  (cytosol)
   Genes: cben:EG339_17240 or cben:EG339_08555

3. rxn07685 (rxn07685_c), EC 2.3.1.16
   OPC4-CoA + Acetyl-CoA ⇌ 3-Oxo-OPC6-CoA + CoA  (cytosol)
   Genes: cben:EG339_17240 or cben:EG339_08555